Aminosugar metabolism in Thermoanaerobacter pseudethanolicus ATCC 33223
Subsystem of AGORA2 Thermoanaerobacter pseudethanolicus ATCC 33223, a genome-scale metabolic model of Thermoanaerobacter pseudethanolicus ATCC 33223, version 2.01. It holds 8 reactions and 8 genes.

1. N-Acetylglucosamine-6-Phosphate Deacetylase (AGDC), EC 3.5.1.25
   N-acetyl-D-glucosamine 6-phosphate(2-) + H2O → Acetate + D-Glucosamine 6-phosphate  (cytosol)
   Genes: TETH39_RS10325

2. Glucosamine-6-Phosphate Deaminase (G6PDA), EC 3.5.99.6
   D-Glucosamine 6-phosphate + H2O → D-Fructose 6-phosphate + Ammonium  (cytosol)
   Genes: TETH39_RS05075

3. Glutamine-Fructose-6-Phosphate Transaminase (GF6PTA), EC 2.6.1.16
   D-Fructose 6-phosphate + L-glutamine → D-Glucosamine 6-phosphate + L-glutamate  (cytosol)
   Genes: TETH39_RS02445

4. UDP-N-Acetylglucosamine Diphosphorylase (UAGDP), EC 2.7.7.23
   N-Acetyl-D-glucosamine 1-phosphate + H+ + UTP → Diphosphate + UDP-N-acetyl-alpha-D-glucosamine(2-)  (cytosol)
   Genes: TETH39_RS00820 and TETH39_RS00820

5. UDP-N-acetylglucosamine 2-epimerase (UAG2E), EC 5.1.3.14
   UDP-N-acetyl-alpha-D-glucosamine(2-) ⇌ UDP-N-acetyl-D-mannosamine  (cytosol)

6. beta-1,4-N-acetylmannosaminyltransferase (UACMAMAT), EC 2.4.1.187
   UDP-N-acetyl-D-mannosamine + Undecaprenyl diphospho N-acetyl-glucosamine ⇌ N-Acetyl-beta-D-mannosaminyl-1,4-N-acetyl-D- glucosaminyldiphosphoundecaprenol + H+ + UDP  (cytosol)

7. UDP-N-Acetylglucosamine 4-Epimerase (UAG4E), EC 5.1.3.7
   UDP-N-acetyl-alpha-D-glucosamine(2-) ⇌ UDP-N-acetyl-D-galactosamine(2-)  (cytosol)
   Genes: TETH39_RS03100

8. UDP-N-acetylglucosamine 1-carboxyvinyltransferase (EC 2.5.1.7) (UAGCVT_r)
   Phosphoenolpyruvate + UDP-N-acetyl-alpha-D-glucosamine(2-) ⇌ phosphate + UDP-N-acetyl-3-O-(1-carboxyvinyl)-D-glucosamine  (cytosol)
   Genes: TETH39_RS04195 or TETH39_RS00540 or TETH39_RS10675

Genes: TETH39_RS10325, TETH39_RS05075, TETH39_RS02445, TETH39_RS03100, TETH39_RS04195, TETH39_RS00540, TETH39_RS10675, TETH39_RS00820